2591848.3 (emmamglass/ProbioticsAndWomensHealth): Nicotinate and nicotinamide metabolism
Organism: Tsukamurella sputi
22 reactions and 28 genes.
The model file names no subsystems; reactions are grouped by the subsystem or pathway that their identifiers have in BiGG, VMH, KEGG or MetaCyc, so a group may be only a fragment of its pathway.
Gene identifiers with a prefix, such as bge:BC1002_4867, appear to be sequence matches in KEGG and can belong to other species.

1. Maleamate Amidohydrolase, EC 3.5.1.107
   NH3 + Maleate ⇌ Maleamate + H2O  (cytosol)
   Genes: bge:BC1002_4867

2. Nad(P)(+) Transhydrogenase (B-Specific), EC 1.6.1.1, 1.6.1.2, 1.6.1.3
   NAD + NADPH ⇌ NADH + NADP  (cytosol)
   Genes: tsm:ASU32_01655 or tsm:ASU32_01650

3. NAD diphosphatase, EC 3.6.1.22, 3.6.1.9
   H2O + NAD → Nicotinamide ribonucleotide + AMP + 2 H+  (cytosol)
   Genes: tsm:ASU32_17365 or mpa:MAP_3299c

4. Nicotinamide ribonucleotide phosphohydrolase, EC 3.1.3.5
   H2O + Nicotinamide ribonucleotide ⇌ Phosphate + N-Ribosylnicotinamide  (cytosol)
   Genes: ngg:RG540_CH30720 or tsm:ASU32_11715 or bana:BARAN1_0251

5. N-Ribosylnicotinamide:orthophosphate ribosyltransferase, EC 2.4.2.1
   N-Ribosylnicotinamide + Phosphate ⇌ Nicotinamide + H+ + Ribose 1-phosphate  (cytosol)
   Genes: tpr:Tpau_0983 or tsm:ASU32_01410

6. Nicotinamidase, EC 3.5.1.19, 3.5.1.4
   H2O + Nicotinamide ⇌ NH3 + Niacin  (cytosol)
   Genes: tsm:ASU32_07315

7. Nicotinate D-ribonucleoside:orthophosphate ribosyltransferase, EC 2.4.2.1
   Nicotinate D-ribonucleoside + Phosphate ⇌ Niacin + H+ + Ribose 1-phosphate  (cytosol)
   Genes: tpr:Tpau_0983 or tsm:ASU32_01410

8. Nicotinate Phosphoribosyltransferase, EC 2.4.2.11
   PPi + Nicotinate ribonucleotide ⇌ PRPP + Niacin  (cytosol)
   Genes: aaxa:NCTC10138_01451 or tsm:ASU32_07320

9. nicotinate:cytochrome 6-oxidoreductase (hydroxylating), EC 1.17.2.1
   2 Ferricytochrome + H2O + Niacin ⇌ 2 Ferrocytochrome + 6-Hydroxynicotinate + 2 H+  (cytosol)
   Genes: psil:PMA3_12585

10. N-ribosylnicotinamide ribohydrolase, EC 3.2.2.-, 3.2.2.1
   H2O + N-Ribosylnicotinamide → beta-D-Ribofuranose + H+ + Nicotinamide  (cytosol)
   Genes: tsm:ASU32_11545

11. Atp:Nicotinamide-Nucleotide Adenylyltransferase, Nucleus, EC 2.7.7.1, 2.7.7.18
   ATP + Nicotinamide ribonucleotide ⇌ NAD + PPi  (cytosol)
   Genes: mul:MUL_3692 or jal:BZG29_01335 or tsm:ASU32_15725

12. Nicotinamide-D-ribonucleotide amidohydrolase, EC 3.5.1.42
   H2O + Nicotinamide ribonucleotide ⇌ NH3 + Nicotinate ribonucleotide  (cytosol)
   Genes: tsm:ASU32_09615

13. Deamino-NAD+ nucleotidohydrolase, EC 3.6.1.22, 3.6.1.9
   Deamido-NAD + H2O ⇌ AMP + 2 H+ + Nicotinate ribonucleotide  (cytosol)
   Genes: tsm:ASU32_17365 or mpa:MAP_3299c

14. Nicotinate D-ribonucleotide phosphohydrolase, EC 3.1.3.5
   H2O + Nicotinate ribonucleotide → Phosphate + Nicotinate D-ribonucleoside  (cytosol)
   Genes: ngg:RG540_CH30720 or tsm:ASU32_11715 or bana:BARAN1_0251

15. Atp:Nicotinamide-Nucleotide Adenylyltransferase, Nucleus, EC 2.7.7.1, 2.7.7.18
   ATP + Nicotinate ribonucleotide → PPi + Deamido-NAD  (cytosol)
   Genes: mul:MUL_3692 or jal:BZG29_01335 or tsm:ASU32_15725

16. Nad(+) Synthase (Glutamine-Hydrolysing), EC 6.3.5.1
   H2O + ATP + L-Glutamine + Deamido-NAD → NAD + PPi + AMP + L-Glutamate + 2 H+  (cytosol)
   Genes: metp:C1M51_17125 or tsm:ASU32_15040

17. Rxnbwi-19.X, EC 2.7.1.23
   ATP + NAD ⇌ NADP + ADP + H+  (cytosol)
   Genes: tsm:ASU32_12865 or actn:L083_6440

18. L-aspartate:NADP+ oxidoreductase (deaminating), EC 1.4.1.21
   NADP + L-Aspartate ⇌ NADPH + H+ + Iminoaspartate  (cytosol)
   Genes: ldn:H9L06_04415

19. Quinolinate Synthase, EC 2.5.1.72
   Iminoaspartate + Glycerone-phosphate → Quinolinate + 2 H2O + Phosphate + H+  (cytosol)
   Genes: tsm:ASU32_10900 or saga:M5M_19155

20. L-aspartate:NAD+ oxidoreductase (deaminating), EC 1.4.1.21
   NAD + L-Aspartate ⇌ NADH + H+ + Iminoaspartate  (cytosol)
   Genes: ldn:H9L06_04415

21. L-Aspartate Oxidase, EC 1.4.3.16
   O2 + L-Aspartate → H2O2 + Iminoaspartate  (cytosol)
   Genes: tsm:ASU32_10905

22. 2,6-dihydroxypseudooxynicotinehydrolase, EC 3.7.1.-, 3.7.1.19
   2,6-Dihydroxypseudooxynicotine + H2O ⇌ 4-Methylaminobutyrate + 2,6-Dihydroxypyridine + H+  (cytosol)
   Genes: roa:Pd630_LPD07472